Ascorbate and aldarate metabolism - Coffea arabica (coffee)
KEGG pathway carb00053
Organism: Coffea arabica (coffee) (Eukaryotes > Plants > Eudicots > Madder family)
Derived from the reference map by orthology, which does not show that the pathway is active here.
Only part of this genome's gene assignments is listed here.
Class: Metabolism > Carbohydrate metabolism

UDP-GlcA biosynthesis, myo-inositol => GlcA => UDP-GlcA (module M00994, complete in this genome):
(1) myo-Inositol => D-Glucuronate. Reaction R01184.
(2) D-Glucuronate <=> D-Glucuronate 1-phosphate. ATP + D-Glucuronate <=> ADP + D-Glucuronate 1-phosphate (R01476, EC 2.7.1.43). Catalysed by glucuronokinase: 113710217, 140014266.
(3) D-Glucuronate 1-phosphate => UDP-glucuronate. UTP + D-Glucuronate 1-phosphate <=> Diphosphate + UDP-glucuronate (R01381, EC 2.7.7.64). Catalysed by UDP-sugar pyrophosphorylase: 113713491.

Further reactions:
* D-Glucuronate <=> L-Gulonate. L-Gulonate + NADP+ <=> D-Glucuronate + NADPH + H+ (R01481, EC 1.1.1.2). Catalysed by alcohol dehydrogenase (NADP+): 113695690.
* L-Gulono-1,4-lactone => L-xylo-Hexulonolactone. L-Gulono-1,4-lactone + Oxygen <=> L-xylo-Hexulonolactone + Hydrogen peroxide (R03184, EC 1.1.3.8). Catalysed by L-gulonolactone oxidase: 140012555.
* UDP-glucuronate <=> UDP-D-galacturonate (R01385, EC 5.1.3.6). Catalysed by UDP-glucuronate 4-epimerase: 113697250, 113703679, 113731803.
* Ascorbate => Dehydroascorbate. Oxygen + 2 Ascorbate <=> 2 Dehydroascorbate + 2 H2O (R00068, EC 1.10.3.3). Catalysed by L-ascorbate oxidase: 113688401, 113703641.
* Ascorbate => Monodehydroascorbate. 2 Ascorbate + Hydrogen peroxide <=> 2 Monodehydroascorbate + 2 H2O (R09540, EC 1.11.1.11). Catalysed by L-ascorbate peroxidase: 113708595.

Modules complete in this genome:
* UDP-GlcA/GalA biosynthesis, UDP-Glc => UDP-GlcA => UDP-GalA (M00999)
* UDP-GlcA biosynthesis, myo-inositol => GlcA => UDP-GlcA (M00994)
